Matriglycan biosynthesis on DAG1

Organism: Sus scrofa
Source: Reactome R-SSC-9939291

Inferred computationally, by protein orthology, from the curated human pathway; names of forms and residue numbers follow that pathway's proteins.

Evidence (PubMed): 25882296, 38516183, 30578246

Part of: DAG1 glycosylations

Steps, following the curated links (steps without a link are placed after those that make their inputs):

Step 1: B4GAT1:LARGE transfers initial GlcA to matriglycan chain
UDP-GlcA + Xyl-RboP-RboP-GalNAc-GlcNAc-Man6P-DAG1 -> GlcA-Xyl-RboP-RboP-GalNAc-GlcNAc-Man6P-DAG1 + UDP + H+
Takes place in: Golgi lumen
Enzyme or catalyst: B4GAT1:LARGE [Golgi membrane], glucuronosyltransferase activity (active unit: B4GAT1:Mn2+) (EC 2.4.1.17)
Where:
  UDP-GlcA = UDP-alpha-D-glucuronate(3-)
  Xyl-RboP-RboP-GalNAc-GlcNAc-Man6P-DAG1: with O-mannosyl-L-threonine at 367, O-mannosyl-L-threonine at 423, O-mannosyl-L-threonine at 481
  GlcA-Xyl-RboP-RboP-GalNAc-GlcNAc-Man6P-DAG1: with O-mannosyl-L-threonine at 367, O-mannosyl-L-threonine at 423, O-mannosyl-L-threonine at 481
  B4GAT1:LARGE = complex of LARGE1,2, B4GAT1:Mn2+
  LARGE1,2 = any of LARGE2, LARGE1
  B4GAT1:Mn2+ = complex of Mn2+, B4GAT1
Evidence (PubMed): 19587235, 25279697, 23359570, 25279699
Followed by: step 2

Step 2: LARGE1,2 elongates matriglycan chain with Xyl
GlcA-Xyl-RboP-RboP-GalNAc-GlcNAc-Man6P-DAG1 + UDP-Xyl -> UDP + H+ + Xyl-GlcA-Xyl-RboP-RboP-GalNAc-GlcNAc-Man6P-DAG1
Takes place in: Golgi lumen
Enzyme or catalyst: B4GAT1:LARGE [Golgi membrane], UDP-xylosyltransferase activity (active unit: LARGE1,2)
Where:
  UDP-Xyl = UDP-alpha-D-xylose(2-)
  Xyl-GlcA-Xyl-RboP-RboP-GalNAc-GlcNAc-Man6P-DAG1: with O-mannosyl-L-threonine at 367, O-mannosyl-L-threonine at 423, O-mannosyl-L-threonine at 481
Evidence (PubMed): 12966029, 23125099, 22223806
Followed by: step 3

Step 3: LARGE1,2 elongates matriglycan chain with GlcA
UDP-GlcA + Xyl-GlcA-Xyl-RboP-RboP-GalNAc-GlcNAc-Man6P-DAG1 -> UDP + Matriglycan-DAG1 + H+
Takes place in: Golgi lumen
Enzyme or catalyst: B4GAT1:LARGE [Golgi membrane], glucuronosyltransferase activity (active unit: LARGE1,2) (EC 2.4.1.17)
Where:
  Matriglycan-DAG1: with O-mannosyl-L-threonine at 367, O-mannosyl-L-threonine at 423, O-mannosyl-L-threonine at 481
Evidence (PubMed): 12966029, 23125099, 22223806
Followed by: step 4

Step 4: CHST10 sulfates matriglycan chain
Matriglycan-DAG1 + PAPS -> 3S-Matriglycan-DAG1 + PAP + H+
Takes place in: Golgi lumen
Enzyme or catalyst: CHST10 [Golgi membrane], HNK-1 sulfotransferase activity (EC 2.8.2)
Where:
  PAPS = 3'-phosphonato-5'-adenylyl sulfate(4-)
  3S-Matriglycan-DAG1: with O-mannosyl-L-threonine at 367, O-mannosyl-L-threonine at 423, O-mannosyl-L-threonine at 481
  PAP = adenosine 3',5'-bismonophosphate(4-)
Evidence (PubMed): 32149355, 38516183
Follows, from another pathway: SLC35B2,3 exchange cytosolic PAPS with Golgi PAP (in Transport and metabolism of PAPS)

Step 5: CRPPA dimer transfers cytidylyl to Rbt5P
H+ + CTP + RboP -> CDP-ribitol + PPi
Takes place in: cytosol
Enzyme or catalyst: CRPPA dimer, D-ribitol-5-phosphate cytidylyltransferase activity (EC 2.7.7.40)
Where:
  RboP = D-ribitol 5-phosphate(2-)
  CRPPA dimer = complex of 2 CRPPA
Evidence (PubMed): 27130732, 27909055, 22522420, 26687144, 23390185
Followed by: step 6

Step 6: SLC35A1,4 import CDP-ribitol
CDP [Golgi lumen] + CDP-ribitol [cytosol] -> CDP [cytosol] + CDP-ribitol [Golgi lumen]
Enzyme or catalyst: SLC35A1,4 [Golgi membrane], pyrimidine nucleotide transmembrane transporter activity
Where:
  SLC35A1,4 = any of SLC35A1, SLC35A4
Evidence (PubMed): 34015330

Step 7: Glycosylated alpha-DAG1 localizes to Golgi
GalNAc-GlcNAc-Man6P-DAG1 [endoplasmic reticulum lumen] -> Core M3-DAG1 [Golgi lumen]
Where:
  GalNAc-GlcNAc-Man6P-DAG1: with O-mannosyl-L-threonine at 367, O-mannosyl-L-threonine at 423, O-mannosyl-L-threonine at 481
  Core M3-DAG1: with O-mannosyl-L-threonine at 367, O-mannosyl-L-threonine at 423, O-mannosyl-L-threonine at 481
Evidence (PubMed): 27903609, 15979504, 36594468
Follows, from another pathway: POMK 6-phosphorylates mannose in GalNAc-GlcNAc-Man-DAG1 (in DAG1 core M3 glycosylations)
Leads on, in another pathway, to: POMGNT1 transfers GlcNAc from UDP-GlcNAc to Man-O-Ser-DAG1 (in DAG1 core M1 glycosylations)

Genes (8): B4GAT1, CHST10, CRPPA, DAG1, LARGE1, LARGE2, SLC35A1, SLC35A4